RNA processing > mRNA silencing > miRNA pathway > miRNA uridylation and cytidylation > uridylyltransferase (URT1)
Hordeum vulgare, MapMan bin assignment (PLAZA 5.0)

Identifier: 16.9.2.9.2
Parent bin: RNA processing > mRNA silencing > miRNA pathway > miRNA uridylation and cytidylation

Genes assigned to this bin (2):
- Horvu_MOREX_1H01G214000
- Horvu_MOREX_6H01G075600
